MapMan bin: Solute transport > porins > outer membrane porin (OEP23)
Species: Aquilegia oxysepala
Database: MapMan bin assignment (PLAZA 5.0)
Identifier: 24.4.3
Parent bin: Solute transport > porins

Genes assigned to this bin (1):
- Aqoxy6G01870
